MapMan bin: Redox homeostasis > thiol-based redox regulation > thioredoxin reductase activities > ferredoxin-dependent thioredoxin reductase (FTR) complex
Species: Oryza sativa Japonica Group
Database: MapMan bin assignment (MapMan store resource 541)
Identifier: 10.4.1.2
Parent bin: Redox homeostasis > thiol-based redox regulation > thioredoxin reductase activities
Child terms with annotated genes: Redox homeostasis > thiol-based redox regulation > thioredoxin reductase activities > ferredoxin-dependent thioredoxin reductase (FTR) complex > subunit alpha (2); Redox homeostasis > thiol-based redox regulation > thioredoxin reductase activities > ferredoxin-dependent thioredoxin reductase (FTR) complex > subunit beta (1)

Redox homeostasis > thiol-based redox regulation > thioredoxin reductase activities > ferredoxin-dependent thioredoxin reductase (FTR) complex > subunit alpha (2):
- LOC4330096 (ferredoxin-thioredoxin reductase, variable chain)
- LOC4336471 (ferredoxin-thioredoxin reductase, variable chain)

Redox homeostasis > thiol-based redox regulation > thioredoxin reductase activities > ferredoxin-dependent thioredoxin reductase (FTR) complex > subunit beta (1):
LOC4346508
